EMBL GEMs Tissierella praeacuta DSM 18095: Transport, Outer Membrane Porin
Organism: Tissierella praeacuta DSM 18095
25 reactions.
The model file names no subsystems; reactions are grouped by the subsystem or pathway that their identifiers have in BiGG, VMH, KEGG or MetaCyc, so a group may be only a fragment of its pathway.

1. Adenine transport via diffusion (extracellular to periplasm) (ADEtex)
   Adenine [extracellular space] <-> Adenine [periplasm]

2. L-alanine transport via diffusion (extracellular to periplasm) (ALAtex)
   L-Alanine [extracellular space] <-> L-Alanine [periplasm]

3. GlcNAc-anhMurNAc transport via diffusion (extracellular to periplasm) (ANHGMtex)
   N-Acetyl-D-glucosamine(anhydrous)N-Acetylmuramic acid [extracellular space] <-> N-Acetyl-D-glucosamine(anhydrous)N-Acetylmuramic acid [periplasm]

4. L-aspartate transport via diffusion (extracellular to periplasm) (ASPtex)
   L-Aspartate [extracellular space] <-> L-Aspartate [periplasm]

5. Cadmium (Cd+2) transport via diffusion (extracellular to periplasm) (CD2tex)
   Cadmium [extracellular space] <-> Cadmium [periplasm]

6. Cobalt (Co+2) transport via diffusion (extracellular to periplasm) (COBALT2tex)
   Co2+ [extracellular space] <-> Co2+ [periplasm]

7. Copper (Cu+2) transport via diffusion (extracellular to periplasm) (CU2tex)
   Cu2+ [extracellular space] <-> Cu2+ [periplasm]

8. D-Alanine transport via diffusion (extracellular to periplasm) (DALAtex)
   D-Alanine [extracellular space] <-> D-Alanine [periplasm]

9. Formaldehyde transport via diffusion (extracellular to periplasm) (FALDtex)
   Formaldehyde [extracellular space] <-> Formaldehyde [periplasm]

10. Glycero-3-phosphoethanolamine transport via diffusion (extracellular to periplasm) (G3PEtex)
   Sn-Glycero-3-phosphoethanolamine [extracellular space] <-> Sn-Glycero-3-phosphoethanolamine [periplasm]

11. Glycerol-3-phosphate transport via diffusion (extracellular to periplasm) (GLYC3Ptex)
   Glycerol 3-phosphate [extracellular space] <-> Glycerol 3-phosphate [periplasm]

12. Glycine transport via diffusion (extracellular to periplasm) (GLYtex)
   Glycine [extracellular space] <-> Glycine [periplasm]

13. H2O transport via diffusion (extracellular to periplasm) (H2Otex)
   H2O [extracellular space] <-> H2O [periplasm]
   Genes: none (spontaneous)

14. Hexanoate transport via diffusion (extracellular to periplasm) (HXAtex)
   Hexanoate (n-C6:0) [extracellular space] <-> Hexanoate (n-C6:0) [periplasm]

15. Potassium transport via diffusion (extracellular to periplasm) (Ktex)
   Potassium [extracellular space] <-> Potassium [periplasm]

16. Melibiose transport via diffusion (extracellular to periplasm) (MELIBtex)
   Melibiose [extracellular space] <-> Melibiose [periplasm]

17. Nitrious oxide transport via diffusion (extracellular to periplasm) (N2Otex)
   Nitrous oxide [extracellular space] <-> Nitrous oxide [periplasm]

18. Ammonia transport via diffusion (extracellular to periplasm) (NH4tex)
   Ammonium [extracellular space] <-> Ammonium [periplasm]
   Genes: none (spontaneous)

19. Nitrite transport via diffusion (extracellular to periplasm) (NO2tex)
   Nitrite [extracellular space] <-> Nitrite [periplasm]

20. Pantothenate transport via diffusion (extracellular to periplasm) (PNTOtex)
   (R)-Pantothenate [extracellular space] <-> (R)-Pantothenate [periplasm]

21. L-Prolinylglycine transport via diffusion (extracellular to periplasm) (PROGLYtex)
   L-Prolinylglycine [extracellular space] <-> L-Prolinylglycine [periplasm]

22. Putrescine transport via diffusion (extracellular to periplasm) (PTRCtex)
   Putrescine [extracellular space] <-> Putrescine [periplasm]

23. Ribose transport via diffusion (extracellular to periplasm) (RIBtex)
   D-Ribose [extracellular space] <-> D-Ribose [periplasm]

24. Spermidine transport via diffusion (extracellular to periplasm) (SPMDtex)
   Spermidine [extracellular space] <-> Spermidine [periplasm]

25. Zinc (Zn+2) transport via diffusion (extracellular to periplasm) (Zn2tex)
   Zinc [extracellular space] <-> Zinc [periplasm]